Glyoxylate cycle in Vandammella animalimorsus

Class: Carbohydrate metabolism. Proteins placed by automatic annotation (unreviewed entries).

Sub-pathway: (S)-malate from isocitrate
Step 2 of 2: malate synthase (EC 2.3.3.9). Genes: glcB (CK625_08415, A0A2A2AGS2)
  glyoxylate + acetyl-CoA + H2O = (S)-malate + CoA + H(+) [RHEA:18181]
